Protein glycosylation in Passerina amoena

Class: Protein modification. Proteins placed by automatic annotation (unreviewed entries).

Member: alpha-1,3-mannosyl-glycoprotein 2-beta-N-acetylglucosaminyltransferase (EC 2.4.1.101). Genes: Mgat1 (PASAMO_R14189, A0A852DND5)
  N(4)-(alpha-D-Man-(1->3)-[alpha-D-Man-(1->3)-[alpha-D-Man-(1->6)]-alpha-D-Man-(1->6)]-beta-D-Man-(1->4)-beta-D-GlcNAc-(1->4)-beta-D-GlcNAc)-L-asparaginyl-[protein] (N-glucan mannose isomer 5A1,2) + UDP-N-acetyl-alpha-D-glucosamine = N(4)-{beta-D-GlcNAc-(1->2)-alpha-D-Man-(1->3)-[alpha-D-Man-(1->3)-[alpha-D-Man-(1->6)]-alpha-D-Man-(1->6)]-beta-D-Man-(1->4)-beta-D-GlcNAc-(1->4)-beta-D-GlcNAc}-L-asparaginyl-[protein] + UDP + H(+) [RHEA:11456]
Member: alpha-1,3-mannosyl-glycoprotein 2-beta-N-acetylglucosaminyltransferase (EC 2.4.1.101). Genes: Pomgnt1 (PASAMO_R00457, A0A852D864)
  N(4)-(alpha-D-Man-(1->3)-[alpha-D-Man-(1->3)-[alpha-D-Man-(1->6)]-alpha-D-Man-(1->6)]-beta-D-Man-(1->4)-beta-D-GlcNAc-(1->4)-beta-D-GlcNAc)-L-asparaginyl-[protein] (N-glucan mannose isomer 5A1,2) + UDP-N-acetyl-alpha-D-glucosamine = N(4)-{beta-D-GlcNAc-(1->2)-alpha-D-Man-(1->3)-[alpha-D-Man-(1->3)-[alpha-D-Man-(1->6)]-alpha-D-Man-(1->6)]-beta-D-Man-(1->4)-beta-D-GlcNAc-(1->4)-beta-D-GlcNAc}-L-asparaginyl-[protein] + UDP + H(+) [RHEA:11456]
  3-O-(alpha-D-mannosyl)-L-threonyl-[protein] + UDP-N-acetyl-alpha-D-glucosamine = 3-O-(N-acetyl-beta-D-glucosaminyl-(1->2)-alpha-D-mannosyl)-L-threonyl-[protein] + UDP + H(+) [RHEA:54128]
Member: alpha-1,6-mannosyl-glycoprotein 2-beta-N-acetylglucosaminyltransferase (EC 2.4.1.143). Genes: Mgat2 (PASAMO_R14134, A0A852DGY9)
  an N(4)-{beta-D-GlcNAc-(1->2)-alpha-D-Man-(1->3)-[alpha-D-Man-(1->6)]-beta-D-Man-(1->4)-beta-D-GlcNAc-(1->4)-beta-D-GlcNAc}-L-asparaginyl-[protein] + UDP-N-acetyl-alpha-D-glucosamine = N(4)-{beta-D-GlcNAc-(1->2)-alpha-D-Man-(1->3)-[beta-D-GlcNAc-(1->2)-alpha-D-Man-(1->6)]-beta-D-Man-(1->4)-beta-D-GlcNAc-(1->4)-beta-D-GlcNAc}-L-asparaginyl-[protein] + UDP + H(+) [RHEA:12941]
Member: glycoprotein 6-alpha-L-fucosyltransferase (EC 2.4.1.68). Genes: Fut8 (PASAMO_R04512, A0A852CZL6)
  N(4)-{beta-D-GlcNAc-(1->2)-alpha-D-Man-(1->3)-[beta-D-GlcNAc-(1->2)-alpha-D-Man-(1->6)]-beta-D-Man-(1->4)-beta-D-GlcNAc-(1->4)-beta-D-GlcNAc}-L-asparaginyl-[protein] + GDP-beta-L-fucose = an N(4)-{beta-D-GlcNAc-(1->2)-alpha-D-Man-(1->3)-[beta-D-GlcNAc-(1->2)-alpha-D-Man-(1->6)]-beta-D-Man-(1->4)-beta-D-GlcNAc-(1->4)-[alpha-L-Fuc-(1->6)]-beta-D-GlcNAc}-L-asparaginyl-[protein] + GDP + H(+) [RHEA:12985]
Member: UDP-N-acetylglucosamine--dolichyl-phosphate N-acetylglucosaminephosphotransferase (EC 2.7.8.15). Genes: Dpagt1 (PASAMO_R04523, A0A852CRI9)
  a di-trans,poly-cis-dolichyl phosphate + UDP-N-acetyl-alpha-D-glucosamine = an N-acetyl-alpha-D-glucosaminyl-diphospho-di-trans,poly-cis-dolichol + UMP [RHEA:13289]
Member: dolichyldiphosphatase (EC 3.6.1.43). Genes: Dolpp1 (PASAMO_R01166, A0A852DH40)
  a di-trans,poly-cis-dolichyl diphosphate + H2O = a di-trans,poly-cis-dolichyl phosphate + phosphate + H(+) [RHEA:14385]
Member: xylosylprotein 4-beta-galactosyltransferase (EC 2.4.1.133). Genes: B4galt7 (PASAMO_R13036, A0A852CZY2)
  3-O-(beta-D-xylosyl)-L-seryl-[protein] + UDP-alpha-D-galactose = 3-O-(beta-D-galactosyl-(1->4)-beta-D-xylosyl)-L-seryl-[protein] + UDP + H(+) [RHEA:15297]
Member: N-acetylgalactosaminide beta-1,3-galactosyltransferase (EC 2.4.1.122). Genes: C1galt1 (PASAMO_R04657, A0A852CVX8)
  an N-acetyl-alpha-D-galactosaminyl derivative + UDP-alpha-D-galactose = a beta-D-galactosyl-(1->3)-N-acetyl-alpha-D-galactosaminyl derivative + UDP + H(+) [RHEA:15621]
Member: alpha-1,6-mannosyl-glycoprotein 6-beta-N-acetylglucosaminyltransferase (EC 2.4.1.155). Genes: Mgat5 (PASAMO_R01900, A0A852DAM8), Mgat5b (PASAMO_R01099, A0A852DG18)
  N(4)-{beta-D-GlcNAc-(1->2)-[beta-D-GlcNAc-(1->4)]-alpha-D-Man-(1->3)-[beta-D-GlcNAc-(1->2)-alpha-D-Man-(1->6)]-beta-D-Man-(1->4)-beta-D-GlcNAc-(1->4)-beta-D-GlcNAc}-L-asparaginyl-[protein] + UDP-N-acetyl-alpha-D-glucosamine = N(4)-{beta-D-GlcNAc-(1->2)-[beta-D-GlcNAc-(1->4)]-alpha-D-Man-(1->3)-[beta-D-GlcNAc-(1->2)-[beta-D-GlcNAc-(1->6)]-alpha-D-Man-(1->6)]-beta-D-Man-(1->4)-beta-D-GlcNAc-(1->4)-beta-D-GlcNAc}-L-asparaginyl-[protein] + UDP + H(+) [RHEA:16921]
Member: N-acetyllactosamine synthase (EC 2.4.1.90). Genes: B4galt1 (PASAMO_R11017, A0A852CVN6), B4galt4 (PASAMO_R07160, A0A852D9T4), B4galt2 (PASAMO_R10900, A0A852DAQ3)
  N-acetyl-D-glucosamine + UDP-alpha-D-galactose = beta-D-galactosyl-(1->4)-N-acetyl-D-glucosamine + UDP + H(+) [RHEA:17745]
Member: dolichyl-phosphate beta-D-mannosyltransferase (EC 2.4.1.83). Genes: Dpm1 (PASAMO_R12054, A0A852DF77)
  a di-trans,poly-cis-dolichyl phosphate + GDP-alpha-D-mannose = a di-trans,poly-cis-dolichyl beta-D-mannosyl phosphate + GDP [RHEA:21184]
Member: dolichyl-diphosphooligosaccharide--protein glycotransferase (EC 2.4.99.18). Genes: Stt3b (PASAMO_R11415, A0A852DKF4), Stt3a_1 (PASAMO_R06976, A0A852DQR6), Stt3a_0 (PASAMO_R11168, A0A852DW83)
  a di-trans,poly-cis-dolichyl diphosphooligosaccharide + L-asparaginyl-[protein] = N(4)-(oligosaccharide-(1->4)-N-acetyl-beta-D-glucosaminyl-(1->4)-N-acetyl-beta-D-glucosaminyl)-L-asparaginyl-[protein] + a di-trans,poly-cis-dolichyl diphosphate + H(+) [RHEA:22980]
Member: galactosylgalactosylxylosylprotein 3-beta-glucuronosyltransferase (EC 2.4.1.135). Genes: B3gat1_0 (PASAMO_R07725, A0A852D2Y6), B3gat1_1 (PASAMO_R12031, A0A852DCX5), B3gat2 (PASAMO_R09375, A0A852DMH4)
  3-O-(beta-D-galactosyl-(1->3)-beta-D-galactosyl-(1->4)-beta-D-xylosyl)-L-seryl-[protein] + UDP-alpha-D-glucuronate = 3-O-(beta-D-GlcA-(1->3)-beta-D-Gal-(1->3)-beta-D-Gal-(1->4)-beta-D-Xyl)-L-seryl-[protein] + UDP + H(+) [RHEA:24168]
Member: GDP-Man:Man1GlcNAc2-PP-dolichol alpha-1,3-mannosyltransferase (EC 2.4.1.132); GDP-Man:Man2GlcNAc2-PP-dolichol alpha-1,6-mannosyltransferase (EC 2.4.1.257). Genes: Alg2 (PASAMO_R02211, A0A852DAY1)
  a beta-D-Man-(1->4)-beta-D-GlcNAc-(1->4)-alpha-D-GlcNAc-diphospho-di-trans,poly-cis-dolichol + GDP-alpha-D-mannose = an alpha-D-Man-(1->3)-beta-D-Man-(1->4)-beta-D-GlcNAc-(1->4)-alpha-D-GlcNAc-diphospho-di-trans,poly-cis-dolichol + GDP + H(+) [RHEA:29515]
  an alpha-D-Man-(1->3)-beta-D-Man-(1->4)-beta-D-GlcNAc-(1->4)-alpha-D-GlcNAc-diphospho-di-trans,poly-cis-dolichol + GDP-alpha-D-mannose = an alpha-D-Man-(1->3)-[alpha-D-Man-(1->6)]-beta-D-Man-(1->4)-beta-D-GlcNAc-(1->4)-alpha-D-GlcNAc-diphospho-di-trans,poly-cis-dolichol + GDP + H(+) [RHEA:29519]
  a beta-D-Man-(1->4)-beta-D-GlcNAc-(1->4)-alpha-D-GlcNAc-diphospho-di-trans,poly-cis-dolichol + GDP-alpha-D-mannose = an alpha-D-Man-(1->6)-beta-D-Man-(1->4)-beta-D-GlcNAc-(1->4)-alpha-D-GlcNAc-diphospho-di-trans,poly-cis-dolichol + GDP + H(+) [RHEA:79023]
  an alpha-D-Man-(1->6)-beta-D-Man-(1->4)-beta-D-GlcNAc-(1->4)-alpha-D-GlcNAc-diphospho-di-trans,poly-cis-dolichol + GDP-alpha-D-mannose = an alpha-D-Man-(1->3)-[alpha-D-Man-(1->6)]-beta-D-Man-(1->4)-beta-D-GlcNAc-(1->4)-alpha-D-GlcNAc-diphospho-di-trans,poly-cis-dolichol + GDP + H(+) [RHEA:79027]
Member: GDP-Man:Man3GlcNAc2-PP-dolichol alpha-1,2-mannosyltransferase (EC 2.4.1.131). Genes: Alg11 (PASAMO_R01997, A0A852D3Q4)
  an alpha-D-Man-(1->3)-[alpha-D-Man-(1->6)]-beta-D-Man-(1->4)-beta-D-GlcNAc-(1->4)-alpha-D-GlcNAc-diphospho-di-trans,poly-cis-dolichol + 2 GDP-alpha-D-mannose = an alpha-D-Man-(1->2)-alpha-D-Man-(1->2)-alpha-D-Man-(1->3)-[alpha-D-Man-(1->6)]-beta-D-Man-(1->4)-beta-D-GlcNAc-(1->4)-alpha-D-GlcNAc-diphospho-di-trans,poly-cis-dolichol + 2 GDP + 2 H(+) [RHEA:29523]
Member: dolichyl-P-Man:Man5GlcNAc2-PP-dolichol alpha-1,3-mannosyltransferase (EC 2.4.1.258). Genes: Alg3 (PASAMO_R06939, A0A852DFE1)
  an alpha-D-Man-(1->2)-alpha-D-Man-(1->2)-alpha-D-Man-(1->3)-[alpha-D-Man-(1->6)]-beta-D-Man-(1->4)-beta-D-GlcNAc-(1->4)-alpha-D-GlcNAc-diphospho-di-trans,poly-cis-dolichol + a di-trans,poly-cis-dolichyl beta-D-mannosyl phosphate = an alpha-D-Man-(1->2)-alpha-D-Man-(1->2)-alpha-D-Man-(1->3)-[alpha-D-Man-(1->3)-alpha-D-Man-(1->6)]-beta-D-Man-(1->4)-beta-D-GlcNAc-(1->4)-alpha-D-GlcNAc-diphospho-di-trans,poly-cis-dolichol + a di-trans,poly-cis-dolichyl phosphate + H(+) [RHEA:29527]
Member: dolichyl-P-Man:Man7GlcNAc2-PP-dolichol alpha-1,6-mannosyltransferase (EC 2.4.1.260). Genes: Alg12 (PASAMO_R13932, A0A852DEW9)
  an alpha-D-Man-(1->2)-alpha-D-Man-(1->2)-alpha-D-Man-(1->3)-[alpha-D-Man-(1->2)-alpha-D-Man-(1->3)-alpha-D-Man-(1->6)]-beta-D-Man-(1->4)-beta-D-GlcNAc-(1->4)-alpha-D-GlcNAc-diphospho-di-trans,poly-cis-dolichol + a di-trans,poly-cis-dolichyl beta-D-mannosyl phosphate = an alpha-D-Man-(1->2)-alpha-D-Man-(1->2)-alpha-D-Man-(1->3)-[alpha-D-Man-(1->2)-alpha-D-Man-(1->3)-[alpha-D-Man-(1->6)]-alpha-D-Man-(1->6)]-beta-D-Man-(1->4)-beta-D-GlcNAc-(1->4)-alpha-D-GlcNAc-diphospho-di-trans,poly-cis-dolichol + a di-trans,poly-cis-dolichyl phosphate + H(+) [RHEA:29535]
Member: glucosylceramide beta-1,4-galactosyltransferase (EC 2.4.1.274). Genes: B4galt5 (PASAMO_R13455, A0A852CTS8), B4galt6 (PASAMO_R13334, A0A852DFS0)
  a beta-D-glucosyl-(1<->1')-N-acylsphing-4-enine + UDP-alpha-D-galactose = a beta-D-Gal-(1->4)-beta-D-Glc-(1<->1)-Cer(d18:1(4E)) + UDP + H(+) [RHEA:31495]
Member: protein O-mannose beta-1,4-N-acetylglucosaminyltransferase (EC 2.4.1.312). Genes: Pomgnt2 (PASAMO_R07042, A0A852D2G1)
  3-O-(alpha-D-mannosyl)-L-threonyl-[protein] + UDP-N-acetyl-alpha-D-glucosamine = 3-O-(N-acetyl-beta-D-glucosaminyl-(1->4)-alpha-D-mannosyl)-L-threonyl-[protein] + UDP + H(+) [RHEA:37663]
Member: polypeptide N-acetylgalactosaminyltransferase (EC 2.4.1.41). Genes: Galnt3 (PASAMO_R07090, A0A852CXW1), Galnt10 (PASAMO_R01815, A0A852CXZ1), Galnt2 (PASAMO_R04011, A0A852D396), Galntl6 (PASAMO_R10496, A0A852D9R2), Galnt7 (PASAMO_R10498, A0A852DEL0), Galnt16 (PASAMO_R10390, A0A852DJD0)
  L-threonyl-[protein] + UDP-N-acetyl-alpha-D-galactosamine = a 3-O-[N-acetyl-alpha-D-galactosaminyl]-L-threonyl-[protein] + UDP + H(+) [RHEA:52424]
  L-seryl-[protein] + UDP-N-acetyl-alpha-D-galactosamine = a 3-O-[N-acetyl-alpha-D-galactosaminyl]-L-seryl-[protein] + UDP + H(+) [RHEA:23956]
Member: ditrans,polycis-polyprenyl diphosphate synthase [(2E,6E)-farnesyl diphosphate specific] (EC 2.5.1.87). Genes: Nus1 (PASAMO_R01766, A0A852DB22)
  n isopentenyl diphosphate + (2E,6E)-farnesyl diphosphate = a di-trans,poly-cis-polyprenyl diphosphate + n diphosphate [RHEA:53008]
Member: dolichyl-phosphate-mannose--protein mannosyltransferase (EC 2.4.1.109). Genes: Pomt1 (PASAMO_R12083, A0A852D306)
  a di-trans,poly-cis-dolichyl beta-D-mannosyl phosphate + L-threonyl-[protein] = 3-O-(alpha-D-mannosyl)-L-threonyl-[protein] + a di-trans,poly-cis-dolichyl phosphate + H(+) [RHEA:53396]
  a di-trans,poly-cis-dolichyl beta-D-mannosyl phosphate + L-seryl-[protein] = 3-O-(alpha-D-mannosyl)-L-seryl-[protein] + a di-trans,poly-cis-dolichyl phosphate + H(+) [RHEA:17377]
Member: D-ribitol-5-phosphate cytidylyltransferase (EC 2.7.7.40). Genes: Ispd (PASAMO_R04840, A0A852DGF4)
  D-ribose 5-phosphate + CTP + H(+) = CDP-D-ribose + diphosphate [RHEA:53872]
  D-ribitol 5-phosphate + CTP + H(+) = CDP-L-ribitol + diphosphate [RHEA:12456]
  D-ribulose 5-phosphate + CTP + H(+) = CDP-D-ribulose + diphosphate [RHEA:53612]
Member. Genes: Fut7 (PASAMO_R04929, A0A852CRR8)
  an N-acetyl-alpha-neuraminyl-(2->3)-beta-D-galactosyl-(1->4)-N-acetyl-beta-D-glucosaminyl derivative + GDP-beta-L-fucose = an alpha-Neu5Ac-(2->3)-beta-D-Gal-(1->4)-[alpha-L-Fuc-(1->3)]-beta-D-GlcNAc derivative + GDP + H(+) [RHEA:56076]
Member: 4-galactosyl-N-acetylglucosaminide 3-alpha-L-fucosyltransferase (EC 2.4.1.152). Genes: Fut9 (PASAMO_R14138, A0A852CX51)
  an N-acetyl-alpha-neuraminyl-(2->3)-beta-D-galactosyl-(1->4)-N-acetyl-beta-D-glucosaminyl derivative + GDP-beta-L-fucose = an alpha-Neu5Ac-(2->3)-beta-D-Gal-(1->4)-[alpha-L-Fuc-(1->3)]-beta-D-GlcNAc derivative + GDP + H(+) [RHEA:56076]
  a beta-D-galactosyl-(1->4)-N-acetyl-beta-D-glucosaminyl derivative + GDP-beta-L-fucose = a beta-D-galactosyl-(1->4)-[alpha-L-fucosyl-(1->3)]-N-acetyl-beta-D-glucosaminyl derivative + GDP + H(+) [RHEA:14257]
  an alpha-Neu5Ac-(2->3)-beta-D-Gal-(1->4)-beta-D-GlcNAc-(1->3)-beta-D-Gal-(1->4)-beta-D-GlcNAc derivative + GDP-beta-L-fucose = an alpha-Neu5Ac-(2->3)-beta-D-Gal-(1->4)-beta-D-GlcNAc-(1->3)-beta-D-Gal-(1->4)-[alpha-L-Fuc-(1->3)]-beta-D-GlcNAc derivative + GDP + H(+) [RHEA:68044]
  a neolactoside nLc4Cer + GDP-beta-L-fucose = a neolactoside III(3)-alpha-Fuc-nLc4Cer + GDP + H(+) [RHEA:48376]
  alpha-D-galactosyl-(1->3)-beta-D-galactosyl-(1->4)-N-acetyl-beta-D-glucosaminyl-(1->3)-beta-D-galactosyl-(1->4)-beta-D-glucosyl-(1<->1')-ceramide + GDP-beta-L-fucose = a neolactoside IV(3)-alpha-Gal,III(3)-alpha-Fuc-nLc4Cer + GDP + H(+) [RHEA:48380]
  alpha-N-glycoloylneuraminosyl-(2->3)-beta-D-galactosyl-(1->4)-N-acetyl-beta-D-glucosaminyl-(1->3)-beta-D-galactosyl-(1->4)-N-acetyl-beta-D-glucosaminyl-(1->3)-beta-D-galactosyl-(1->4)-beta-D-glucosyl-(1<->1')-ceramide + GDP-beta-L-fucose = alpha-N-glycoloylneuraminosyl-(2->3)-beta-D-galactosyl-(1->4)-N-acetyl-beta-D-glucosaminyl-(1->3)-beta-D-galactosyl-(1->4)-[alpha-L-fucosyl-(1->3)]-N-acetyl-beta-D-glucosaminyl-(1->3)-beta-D-galactosyl-(1->4)-beta-D-glucosyl-(1<->1')-ceramide + GDP + H(+) [RHEA:48388]
  an alpha-L-Fuc-(1->2)-beta-D-Gal-(1->4)-beta-D-GlcNAc derivative + GDP-beta-L-fucose = an alpha-L-Fuc-(1->2)-beta-D-Gal-(1->4)-[alpha-L-Fuc-(1->3)]-beta-D-GlcNAc derivative + GDP + H(+) [RHEA:77191]
  beta-D-Gal-(1->4)-beta-D-GlcNAc-(1->3)-beta-D-Gal-(1->4)-D-Glc + GDP-beta-L-fucose = beta-D-Gal-(1->4)-[alpha-L-Fuc-(1->3)]-beta-D-GlcNAc-(1->3)-beta-D-Gal-(1->4)-D-Glc + GDP + H(+) [RHEA:77187]
Member: 4-galactosyl-N-acetylglucosaminide 3-alpha-L-fucosyltransferase (EC 2.4.1.152). Genes: Fut4 (PASAMO_R05824, A0A852D1S4)
  an N-acetyl-alpha-neuraminyl-(2->3)-beta-D-galactosyl-(1->4)-N-acetyl-beta-D-glucosaminyl derivative + GDP-beta-L-fucose = an alpha-Neu5Ac-(2->3)-beta-D-Gal-(1->4)-[alpha-L-Fuc-(1->3)]-beta-D-GlcNAc derivative + GDP + H(+) [RHEA:56076]
  a beta-D-galactosyl-(1->4)-N-acetyl-beta-D-glucosaminyl derivative + GDP-beta-L-fucose = a beta-D-galactosyl-(1->4)-[alpha-L-fucosyl-(1->3)]-N-acetyl-beta-D-glucosaminyl derivative + GDP + H(+) [RHEA:14257]
  an alpha-Neu5Ac-(2->3)-beta-D-Gal-(1->4)-beta-D-GlcNAc-(1->3)-beta-D-Gal-(1->4)-beta-D-GlcNAc derivative + GDP-beta-L-fucose = an alpha-Neu5Ac-(2->3)-beta-D-Gal-(1->4)-beta-D-GlcNAc-(1->3)-beta-D-Gal-(1->4)-[alpha-L-Fuc-(1->3)]-beta-D-GlcNAc derivative + GDP + H(+) [RHEA:68044]
  an alpha-Neu5Ac-(2->3)-beta-D-Gal-(1->4)-beta-D-GlcNAc6S derivative + GDP-beta-L-fucose = an alpha-Neu5Ac-(2->3)-beta-D-Gal-(1->4)-[alpha-L-Fuc-(1->3)]-beta-D-GlcNAc6S derivative + GDP + H(+) [RHEA:62004]
Member: peptide-O-fucosyltransferase (EC 2.4.1.221). Genes: Fut10 (PASAMO_R10018, A0A852CR42), Fut11 (PASAMO_R00078, A0A852CWU5)
  L-seryl-[protein] + GDP-beta-L-fucose = 3-O-(alpha-L-fucosyl)-L-seryl-[protein] + GDP + H(+) [RHEA:63644]
  L-threonyl-[protein] + GDP-beta-L-fucose = 3-O-(alpha-L-fucosyl)-L-threonyl-[protein] + GDP + H(+) [RHEA:70491]
Member: peptide-O-fucosyltransferase (EC 2.4.1.221). Genes: Pofut1 (PASAMO_R07577, A0A852D559)
  L-threonyl-[protein] + GDP-beta-L-fucose = 3-O-(alpha-L-fucosyl)-L-threonyl-[protein] + GDP + H(+) [RHEA:70491]
  L-seryl-[protein] + GDP-beta-L-fucose = 3-O-(alpha-L-fucosyl)-L-seryl-[protein] + GDP + H(+) [RHEA:63644]
Member: polyprenal reductase (EC 1.3.1.94); 3-oxo-5alpha-steroid 4-dehydrogenase (NADP(+)) (EC 1.3.1.22). Genes: Srd5a3 (PASAMO_R01874, A0A852D854)
  a di-trans,poly-cis-dolichal + NADP(+) = a di-trans,poly-cis-polyprenal + NADPH + H(+) [RHEA:80727]
  androst-4-ene-3,17-dione + NADPH + H(+) = 5alpha-androstan-3,17-dione + NADP(+) [RHEA:50816]
  17beta-hydroxy-5alpha-androstan-3-one + NADP(+) = testosterone + NADPH + H(+) [RHEA:50820]
  a 3-oxo-5alpha-steroid + NADP(+) = a 3-oxo-Delta(4)-steroid + NADPH + H(+) [RHEA:54384]
Other members. Genes: Ext1 (PASAMO_R12958, A0A852CTH2), Magt1 (PASAMO_R11057, A0A852CWP4), Tmtc4 (PASAMO_R12125, A0A852D0F0), Galnt4 (PASAMO_R14151, A0A852D1M5), Ddost_1 (PASAMO_R15025, A0A852D2P7), Ddost_0 (PASAMO_R03781, A0A852D3J0), Ostc (PASAMO_R01538, A0A852D5T1), B4galt3 (PASAMO_R01564, A0A852D6V6), Galnt15 (PASAMO_R03262, A0A852D7U6), Pomt2 (PASAMO_R00416, A0A852DEY1), Alg8 (PASAMO_R07410, A0A852DG53), Tmtc2 (PASAMO_R07437, A0A852DH78), Tusc3 (PASAMO_R02469, A0A852DHH9), Rpn1 (PASAMO_R04274, A0A852DHM4), Ogt (PASAMO_R00974, A0A852DI09), Dad1 (PASAMO_R07008, A0A852DII9), Rpn2 (PASAMO_R12446, A0A852DKB1), Dpm3 (PASAMO_R14090, A0A852DPR9)
